Organism: Rattus norvegicus (translated from human by orthology)
Evidence: text mining, prediction, high-throughput screens or automatic expansion of pathway diagrams; not curated as such by hand

Text-mined or predicted regulation:
1. Transcription factors without a cited paper, each regulates transcription of [this gene product]: A0A8I5ZMQ8, A6IHU9, Egr1, Esr1, Fos, Foxa1, Foxp1, Hnf4a, Mitf, Zfp263 [PAZAR, DoRothEA confidence D]; Ep300 [ENCODE-distal]

Target: Cpz
Identifier: A0A8I5ZMK9